Phototransduction - fly - Phodopus roborovskii (desert hamster)
KEGG pathway prob04745
Organism: Phodopus roborovskii (desert hamster) (Eukaryotes > Animals > Mammals > Rodents)
Derived from the reference map by orthology, which does not show that the pathway is active here.
Class: Organismal Systems > Sensory system

Interactions and regulation (reference wiring, genes placed by orthology)
Key: -> activation, -| inhibition, => induced expression, =| repressed expression, --- binding, -+- dissociation, ..> indirect effect, -/- lost interaction, ... state change.
Calml6 group (Calml6, Calm2, Calml5, Calm1, Calml4, Calm3, 127223580 [CALM], 127229809 [CALM]) --- Myo3a/127215879 [MYO3]/127221877 [MYO3]
Myo3a/127215879 [MYO3]/127221877 [MYO3] --- Actg1 group (Actg1, Actb, 127214100 [ACTB_G1], 127214101 [ACTB_G1], 127217780 [ACTB_G1], 127234394 [ACTB_G1], 127234395 [ACTB_G1], 127234396 [ACTB_G1], 127237366 [ACTB_G1])
127229038 [GNAQ] -> Plcb4 group (Plcb4, Plcb1, Plcb2, Plcb3)
Plcb4 group -> Diacylglycerol; D-myo-Inositol 1,4,5-trisphosphate
Diacylglycerol -> Prkca
Prkca -> Trpc4 (phosphorylation)
D-myo-Inositol 1,4,5-trisphosphate -> Itpr1
Arachidonate -> Trpc4
Calcium cation -> Prkca
Calcium cation --- Calml6 group
Calcium cation ..> Trpc4

Genes
Grk3 (127215942): beta-adrenergic receptor kinase 2 isoform X1 [K00910; EC 2.7.11.15]
Grk2 (127228646): beta-adrenergic receptor kinase 1 [K00910; EC 2.7.11.15]
Calml6 (127213474): calmodulin-like protein 6 [K02183]
Calm2 (127214928): calmodulin-2 [K02183]
127223580: calmodulin [K02183]
127229809: calmodulin [K02183]
Calml5 (127229810): calmodulin-like protein 5 [K02183]
Calm1 (127231063): calmodulin-1 [K02183]
Calml4 (127231862): calmodulin-like protein 4 [K02183]
Calm3 (127238587): calmodulin-3 [K02183]
Prkca (127218483): protein kinase C alpha type isoform X1 [K02677; EC 2.7.11.13]
Camk2g (127214148): calcium/calmodulin-dependent protein kinase type II subunit gamma isoform X1 [K04515; EC 2.7.11.17]
Camk2d (127223054): calcium/calmodulin-dependent protein kinase type II subunit delta isoform X1 [K04515; EC 2.7.11.17]
Camk2b (127233865): calcium/calmodulin-dependent protein kinase type II subunit beta isoform X1 [K04515; EC 2.7.11.17]
Camk2a (127234052): calcium/calmodulin-dependent protein kinase type II subunit alpha isoform X1 [K04515; EC 2.7.11.17]
127229038: guanine nucleotide-binding protein G(q) subunit alpha [K04634]
Itpr1 (127236214): inositol 1,4,5-trisphosphate receptor type 1 isoform X1 [K04958]
Trpc4 (127216326): transient receptor potential cation channel subfamily C member 4 [K04967]
127214100: actin beta/gamma 1 [K05692]
127214101: actin beta/gamma 1 [K05692]
127217780: actin beta/gamma 1 [K05692]
Actg1 (127220241): actin, cytoplasmic 2 [K05692]
127234394: actin beta/gamma 1 [K05692]
127234395: actin beta/gamma 1 [K05692]
127234396: actin beta/gamma 1 [K05692]
Actb (127237213): actin, cytoplasmic 1 isoform X1 [K05692]
127237366: actin beta/gamma 1 [K05692]
Plcb4 (127221390): 1-phosphatidylinositol 4,5-bisphosphate phosphodiesterase beta-4 isoform X1 [K05858; EC 3.1.4.11]
Plcb1 (127221392): 1-phosphatidylinositol 4,5-bisphosphate phosphodiesterase beta-1 isoform X1 [K05858; EC 3.1.4.11]
Plcb2 (127221647): 1-phosphatidylinositol 4,5-bisphosphate phosphodiesterase beta-2 [K05858; EC 3.1.4.11]
Plcb3 (127228774): 1-phosphatidylinositol 4,5-bisphosphate phosphodiesterase beta-3 [K05858; EC 3.1.4.11]
127215879: LOW QUALITY PROTEIN: myosin-IIIa-like [K08834; EC 2.7.11.1]
127221877: myosin-IIIb [K08834; EC 2.7.11.1]
Myo3a (127237452): LOW QUALITY PROTEIN: myosin-IIIa [K08834; EC 2.7.11.1]
Dagla (127228845): diacylglycerol lipase-alpha [K13806; EC 3.1.1.116]
Daglb (127237145): diacylglycerol lipase-beta isoform X1 [K13806; EC 3.1.1.116]
Ppef1 (127217906): serine/threonine-protein phosphatase with EF-hands 1 [K13807; EC 3.1.3.16]
Ppef2 (127232438): serine/threonine-protein phosphatase with EF-hands 2 [K13807; EC 3.1.3.16]
